CDP-diacylglycerol biosynthesis in Altererythrobacter ishigakiensis

Class: Phospholipid metabolism. Proteins placed by automatic annotation (unreviewed entries).

Sub-pathway: CDP-diacylglycerol from sn-glycerol 3-phosphate
Step 3 of 3: phosphatidate cytidylyltransferase (EC 2.7.7.41). Genes: JN10_1387 (A0A562UVV9)
  a 1,2-diacyl-sn-glycero-3-phosphate + CTP + H(+) = a CDP-1,2-diacyl-sn-glycerol + diphosphate [RHEA:16229]
